Pathway: Acarbose and validamycin biosynthesis - Bacillus subtilis subsp. subtilis 168
KEGG pathway bsu00525
Organism: Bacillus subtilis subsp. subtilis 168 (Prokaryotes > Bacteria > Bacilli > Bacillus)
Class: Metabolism > Biosynthesis of other secondary metabolites

Reactions
  D-Glucose 1-phosphate => dTDP-glucose. dTTP + D-Glucose 1-phosphate <=> Diphosphate + dTDP-glucose (R02328, EC 2.7.7.24). Catalysed by glucose-1-phosphate thymidylyltransferase: spsI (BSU37840).
  dTDP-glucose => dTDP-4-oxo-6-deoxy-D-glucose. dTDP-glucose <=> dTDP-4-oxo-6-deoxy-D-glucose + H2O (R06513, EC 4.2.1.46). Catalysed by dTDP-glucose 4,6-dehydratase: spsJ (BSU37830).

Compounds on the reference map, across all species
D-Glucose 1-phosphate; dTDP-glucose; dTDP-4-amino-4,6-dideoxy-D-glucose; Acarbose; dTDP-4-oxo-6-deoxy-D-glucose; Validamycin A; 2-epi-5-epi-Valiolone; 2-epi-5-epi-Valiolone 7-phosphate; 5-epi-Valiolone 7-phosphate; 5-epi-Valiolone; 2-Keto-5-epi-valiolone; Valienone; Valienone 7-phosphate; Salbostatin; Cetoniacytone A; Validoxylamine A; alpha-D-Sedoheptulopyranose 7-phosphate; Acarbose 7IV-phosphate; 5-epi-Valiolol 7-phosphate; 1-epi-Valienol 7-phosphate; 1,7-Diphospho-1-epi-valienol; NDP-1-epi-valienol 7-phosphate; dTDP-acarviose-7-phosphate; 1-epi-Valienol 1-phosphate; NDP-1-epi-valienol; Salbostatin 6'-phosphate; Validamine 7-phosphate; Validone 7-phosphate; Validoxylamine A 7'-phosphate; 2-Amino-5-epi-valiolone; 2-Aminovalienone; Cetoniacytone B; Validamycin B; Valienol 1-phosphate; GDP-valienol; Valienol 7-phosphate

Related pathways
  Pentose phosphate pathway; Amino sugar and nucleotide sugar metabolism

References
  Flatt PM and Mahmud T. Biosynthesis of aminocyclitol-aminoglycoside antibiotics and related compounds. Nat Prod Rep 24:358-92 (2007) doi:10.1039/b603816f
  Mahmud T et al. Biosynthesis of unusual aminocyclitol-containing natural products. J Nat Prod 70:1384-91 (2007) doi:10.1021/np070210q
  Wendler S et al. The cytosolic and extracellular proteomes of Actinoplanes sp. SE50/110 led to the identification of gene products involved in acarbose metabolism. J Biotechnol 167:178-89 (2013) doi:10.1016/j.jbiotec.2012.08.011
  Schwientek P et al. The complete genome sequence of the acarbose producer Actinoplanes sp. SE50/110. BMC Genomics 13:112 (2012) doi:10.1186/1471-2164-13-112
  Deng Z and Bai L. Antibiotic biosynthetic pathways and pathway engineering--a growing research field in China. Nat Prod Rep 23:811-27 (2006) doi:10.1039/b611140h
  Asamizu S et al. Pseudoglycosyltransferase catalyzes nonglycosidic C-N coupling in validamycin a biosynthesis. J Am Chem Soc 133:12124-35 (2011) doi:10.1021/ja203574u
  Choi WS et al. Genetic organization of the putative salbostatin biosynthetic gene cluster including the 2-epi-5-epi-valiolone synthase gene in Streptomyces albus ATCC 21838. Appl Microbiol Biotechnol 80:637-45 (2008) doi:10.1007/s00253-008-1591-2
  Wu X et al. Biosynthetic gene cluster of cetoniacytone A, an unusual aminocyclitol from the endosymbiotic Bacterium Actinomyces sp. Lu 9419. Chembiochem 10:304-14 (2009) doi:10.1002/cbic.200800527
